MapMan bin: Carbohydrate metabolism > sucrose metabolism > regulation of sucrose/starch partitioning
Species: Solanum lycopersicum
Database: MapMan bin assignment (MapMan store resource 539)
Identifier: 3.1.5
Parent bin: Carbohydrate metabolism > sucrose metabolism
Child terms with annotated genes: Carbohydrate metabolism > sucrose metabolism > regulation of sucrose/starch partitioning > bifunctional 6-phosphofructo-2-kinase and fructose-2,6-bisphosphatase (1)

Carbohydrate metabolism > sucrose metabolism > regulation of sucrose/starch partitioning > bifunctional 6-phosphofructo-2-kinase and fructose-2,6-bisphosphatase (1):
LOC101254309
